WALNUT_00001886 targets
Juglans regia, PlantRegMap

Method: promoter scan with the factor's binding motif, no further support

Genes with the motif in their promoter (334):
WALNUT_00017179 WALNUT_00005088 WALNUT_00029825 WALNUT_00021514 WALNUT_00004714 WALNUT_00013601 WALNUT_00000064 WALNUT_00010399 WALNUT_00025428 WALNUT_00001746 WALNUT_00008304 WALNUT_00007629 WALNUT_00022449 WALNUT_00015087 WALNUT_00014839 WALNUT_00026738 WALNUT_00027313 WALNUT_00021222 WALNUT_00004170 WALNUT_00017952 WALNUT_00004382 WALNUT_00012847 WALNUT_00023578 WALNUT_00023050 WALNUT_00030447
WALNUT_00030695 WALNUT_00028078 WALNUT_00002928 WALNUT_00019898 WALNUT_00017874 WALNUT_00005060 WALNUT_00007040 WALNUT_00017724 WALNUT_00013103 WALNUT_00005778 WALNUT_00022984 WALNUT_00004193 WALNUT_00003611 WALNUT_00029082 WALNUT_00019378 WALNUT_00024561 WALNUT_00008358 WALNUT_00013198 WALNUT_00010711 WALNUT_00005127 WALNUT_00005818 WALNUT_00019819 WALNUT_00010612 WALNUT_00009517 WALNUT_00026216
WALNUT_00021632 WALNUT_00001534 WALNUT_00006426 WALNUT_00011920 WALNUT_00016479 WALNUT_00004892 WALNUT_00009289 WALNUT_00030171 WALNUT_00006848 WALNUT_00007014 WALNUT_00011012 WALNUT_00020129 WALNUT_00010786 WALNUT_00013485 WALNUT_00012850 WALNUT_00029868 WALNUT_00031736 WALNUT_00023222 WALNUT_00021235 WALNUT_00029048 WALNUT_00025017 WALNUT_00009676 WALNUT_00004347 WALNUT_00028817 WALNUT_00010592
WALNUT_00003198 WALNUT_00002069 WALNUT_00009138 WALNUT_00002518 WALNUT_00003730 WALNUT_00027757 WALNUT_00014827 WALNUT_00002210 WALNUT_00032368 WALNUT_00012268 WALNUT_00004107 WALNUT_00005748 WALNUT_00019402 WALNUT_00032125 WALNUT_00011238 WALNUT_00012928 WALNUT_00012289 WALNUT_00010985 WALNUT_00014137 WALNUT_00019600 WALNUT_00007482 WALNUT_00029904 WALNUT_00027274 WALNUT_00031347 WALNUT_00011283
WALNUT_00003108 WALNUT_00009215 WALNUT_00030278 WALNUT_00010953 WALNUT_00003499 WALNUT_00026676 WALNUT_00024015 WALNUT_00015620 WALNUT_00024156 WALNUT_00008092 WALNUT_00010991 WALNUT_00013124 WALNUT_00006571 WALNUT_00006843 WALNUT_00010143 WALNUT_00022179 WALNUT_00019907 WALNUT_00031221 WALNUT_00021899 WALNUT_00016777 WALNUT_00028760 WALNUT_00026706 WALNUT_00014539 WALNUT_00006275 WALNUT_00000319
WALNUT_00026866 WALNUT_00030970 WALNUT_00030465 WALNUT_00003068 WALNUT_00001936 WALNUT_00016770 WALNUT_00017114 WALNUT_00016539 WALNUT_00026708 WALNUT_00015079 WALNUT_00007127 WALNUT_00024649 WALNUT_00025586 WALNUT_00004611 WALNUT_00003325 WALNUT_00011168 WALNUT_00027557 WALNUT_00019820 WALNUT_00016427 WALNUT_00021817 WALNUT_00001805 WALNUT_00031480 WALNUT_00028146 WALNUT_00025517 WALNUT_00005094
WALNUT_00030026 WALNUT_00021784 WALNUT_00007579 WALNUT_00001445 WALNUT_00012857 WALNUT_00029289 WALNUT_00001002 WALNUT_00025726 WALNUT_00022832 WALNUT_00003415 WALNUT_00004428 WALNUT_00003485 WALNUT_00018764 WALNUT_00010718 WALNUT_00017662 WALNUT_00020631 WALNUT_00019641 WALNUT_00013919 WALNUT_00028632 WALNUT_00012501 WALNUT_00001567 WALNUT_00005095 WALNUT_00012347 WALNUT_00015042 WALNUT_00011837
WALNUT_00030586 WALNUT_00028074 WALNUT_00027181 WALNUT_00008730 WALNUT_00009694 WALNUT_00030775 WALNUT_00014843 WALNUT_00013186 WALNUT_00006906 WALNUT_00020936 WALNUT_00023163 WALNUT_00026801 WALNUT_00023843 WALNUT_00011474 WALNUT_00020385 WALNUT_00001478 WALNUT_00024931 WALNUT_00000024 WALNUT_00006868 WALNUT_00004705 WALNUT_00029266 WALNUT_00004426 WALNUT_00007590 WALNUT_00016443 WALNUT_00028366
WALNUT_00013064 WALNUT_00015089 WALNUT_00019327 WALNUT_00012596 WALNUT_00007004 WALNUT_00007125 WALNUT_00026909 WALNUT_00026120 WALNUT_00003868 WALNUT_00014069 WALNUT_00022887 WALNUT_00002212 WALNUT_00025081 WALNUT_00023047 WALNUT_00018969 WALNUT_00030828 WALNUT_00001941 WALNUT_00027735 WALNUT_00000908 WALNUT_00025097 WALNUT_00017788 WALNUT_00018542 WALNUT_00016676 WALNUT_00023697 WALNUT_00023006
WALNUT_00018268 WALNUT_00021434 WALNUT_00014530 WALNUT_00016528 WALNUT_00017462 WALNUT_00006624 WALNUT_00002406 WALNUT_00020031 WALNUT_00015111 WALNUT_00005533 WALNUT_00027094 WALNUT_00023509 WALNUT_00012486 WALNUT_00003865 WALNUT_00028268 WALNUT_00029330 WALNUT_00031454 WALNUT_00031836 WALNUT_00004855 WALNUT_00001273 WALNUT_00007647 WALNUT_00002168 WALNUT_00024716 WALNUT_00012960 WALNUT_00003916
WALNUT_00027479 WALNUT_00030293 WALNUT_00001724 WALNUT_00010709 WALNUT_00028786 WALNUT_00004764 WALNUT_00005145 WALNUT_00028267 WALNUT_00007008 WALNUT_00013372 WALNUT_00025515 WALNUT_00025915 WALNUT_00006977 WALNUT_00025075 WALNUT_00024449 WALNUT_00025637 WALNUT_00000303 WALNUT_00008447 WALNUT_00010282 WALNUT_00024318 WALNUT_00002844 WALNUT_00009591 WALNUT_00030444 WALNUT_00010141 WALNUT_00016646
WALNUT_00016655 WALNUT_00013521 WALNUT_00007485 WALNUT_00014571 WALNUT_00016643 WALNUT_00029734 WALNUT_00022069 WALNUT_00013963 WALNUT_00003800 WALNUT_00027033 WALNUT_00011888 WALNUT_00019030 WALNUT_00022861 WALNUT_00000480 WALNUT_00001138 WALNUT_00019521 WALNUT_00007255 WALNUT_00019881 WALNUT_00020127 WALNUT_00023857 WALNUT_00005570 WALNUT_00023224 WALNUT_00018551 WALNUT_00025932 WALNUT_00002693
WALNUT_00012856 WALNUT_00027734 WALNUT_00004617 WALNUT_00024166 WALNUT_00008985 WALNUT_00008704 WALNUT_00000306 WALNUT_00004918 WALNUT_00002416 WALNUT_00032010 WALNUT_00007714 WALNUT_00026440 WALNUT_00019581 WALNUT_00008067 WALNUT_00016983 WALNUT_00015768 WALNUT_00011102 WALNUT_00007510 WALNUT_00023764 WALNUT_00026407 WALNUT_00002682 WALNUT_00011357 WALNUT_00024164 WALNUT_00021043 WALNUT_00013514
WALNUT_00010665 WALNUT_00007391 WALNUT_00001148 WALNUT_00008042 WALNUT_00000659 WALNUT_00023310 WALNUT_00006969 WALNUT_00006086 WALNUT_00013065
